A KEGG organism pathway
Organism: Kocuria palustris (Prokaryotes > Bacteria > Actinomycetota > Kocuria)
Projected from a reference pathway through KEGG orthologs, so not all of it need apply to this organism.

## Reactions
- 2-Chloromaleylacetate => 2-Maleylacetate. 2-Chloromaleylacetate + NADH <=> 2-Maleylacetate + NAD+ + Cl- (R05355, EC 1.3.1.32). Catalysed by maleylacetate reductase: KPaMU14_06550.
- Benzene-1,2,4-triol => 2-Maleylacetate. Benzene-1,2,4-triol + Oxygen <=> 2-Maleylacetate (R03891, EC 1.13.11.37). Catalysed by hydroxyquinol 1,2-dioxygenase: KPaMU14_06555.
- 2,5-Dichloro-4-oxohex-2-enedioate => 2-Chloro-3-oxoadipate. 2,5-Dichloro-4-oxohex-2-enedioate + 2 NADH + 2 H+ <=> 2-Chloro-3-oxoadipate + Hydrochloric acid + 2 NAD+ (R06848, EC 1.3.1.32). Catalysed by maleylacetate reductase: KPaMU14_06550.
- 2,4-Dichlorophenol => 3,5-Dichlorocatechol. 2,4-Dichlorophenol + Oxygen + NADPH + H+ <=> 3,5-Dichlorocatechol + NADP+ + H2O (R03997, EC 1.14.13.20). Catalysed by 2,4-dichlorophenol 6-monooxygenase: KPaMU14_06545.
- 4-Chlorophenol => 4-Chlorocatechol. 4-Chlorophenol + Oxygen + NADPH + H+ <=> 4-Chlorocatechol + NADP+ + H2O (R05441, EC 1.14.13.20). Catalysed by 2,4-dichlorophenol 6-monooxygenase: KPaMU14_06545.
- 4-Chlorocatechol => 3-Chloro-cis,cis-muconate. 4-Chlorocatechol + Oxygen <=> 3-Chloro-cis,cis-muconate (R04258, EC 1.13.11.1). Catalysed by catechol 1,2-dioxygenase: KPaMU14_10915.
- Tetrachlorocatechol => Tetrachloro-cis,cis-muconate. Tetrachlorocatechol + Oxygen <=> Tetrachloro-cis,cis-muconate (R09134, EC 1.13.11.1). Catalysed by catechol 1,2-dioxygenase: KPaMU14_10915.
- 2,3,5-Trichloromaleylacetate => 2,4-Dichloro-3-oxoadipate. 2,3,5-Trichloromaleylacetate + 2 NADH + 2 H+ <=> 2,4-Dichloro-3-oxoadipate + 2 NAD+ + Hydrochloric acid (R09137, EC 1.3.1.32). Catalysed by maleylacetate reductase: KPaMU14_06550.
- 2,3,5-Trichloromaleylacetate => 2,4-Dichloro-3-oxoadipate. 2,3,5-Trichloromaleylacetate + 2 NADPH + 2 H+ <=> 2,4-Dichloro-3-oxoadipate + 2 NADP+ + Hydrochloric acid (R09138, EC 1.3.1.32). Catalysed by maleylacetate reductase: KPaMU14_06550.

This pathway is Chlorocyclohexane and chlorobenzene degradation - Kocuria palustris.
KEGG pathway kpl00361
Class: Metabolism > Xenobiotics biodegradation and metabolism
